Organism: Agromyces mariniharenae. Proteins placed by automatic annotation (unreviewed entries).

Member: glucose-1-phosphate adenylyltransferase (EC 2.7.7.27). Genes: glgC (FYC51_17185, A0A5S4UWB8)
  alpha-D-glucose 1-phosphate + ATP + H(+) = ADP-alpha-D-glucose + diphosphate [RHEA:12120]
Member: maltokinase (EC 2.7.1.175). Genes: FYC51_10750 (A0A5S4V4Z7)
  D-maltose + ATP = alpha-maltose 1-phosphate + ADP + H(+) [RHEA:31915]
Other members. Genes: glgB (FYC51_15980, A0A5S4UWZ1)

Pathway: glycogen biosynthesis (glycan biosynthesis) in Agromyces mariniharenae.
